(R)-pantothenate biosynthesis in Gillisia limnaea DSM 15749

Class: Cofactor biosynthesis. Proteins placed by automatic annotation (unreviewed entries).

Sub-pathway: (R)-pantoate from 3-methyl-2-oxobutanoate
Step 1 of 2: 3-methyl-2-oxobutanoate hydroxymethyltransferase (EC 2.1.2.11). Genes: panB (Gilli_0589, H2BZV9)
  (6R)-5,10-methylene-5,6,7,8-tetrahydrofolate + 3-methyl-2-oxobutanoate + H2O = 2-dehydropantoate + (6S)-5,6,7,8-tetrahydrofolate [RHEA:11824]
Step 2 of 2: 2-dehydropantoate 2-reductase (EC 1.1.1.169). Genes: Gilli_1806 (H2BRW1)
  (R)-pantoate + NADP(+) = 2-dehydropantoate + NADPH + H(+) [RHEA:16233]

Sub-pathway: beta-alanine from L-aspartate
Step 1 of 1: aspartate 1-decarboxylase (EC 4.1.1.11). Genes: panD (Gilli_1864, H2BSF9)
  L-aspartate + H(+) = beta-alanine + CO2 [RHEA:19497]

Sub-pathway: (R)-pantothenate from (R)-pantoate and beta-alanine
Step 1 of 1: pantoate--beta-alanine ligase (AMP-forming) (EC 6.3.2.1). Genes: panC (Gilli_1863, H2BSF8)
  (R)-pantoate + beta-alanine + ATP = (R)-pantothenate + AMP + diphosphate + H(+) [RHEA:10912]
